A KEGG organism pathway
Organism: Coturnix japonica (Japanese quail) (Eukaryotes > Animals > Birds > Galliformes)
The steps and any description are KEGG's general ones. This genome's genes are matched to them by orthology.

Interactions and regulation (reference wiring, genes placed by orthology)
- Key: -> activation, -| inhibition, => induced expression, =| repressed expression, --- binding, -+- dissociation, ..> indirect effect, -/- lost interaction, ... state change.
- PEX1 is linked to PEX6 (relation type not given)
- PEX6 is linked to PEX26 (relation type not given)
- PEX7 is linked to PEX5/PEX5L (relation type not given)
- PEX5/PEX5L is linked to PEX14 (relation type not given)
- PEX13 is linked to PEX14 (relation type not given)

Genes
- PEX16 (107314773): peroxisomal biogenesis factor 16 [K13335]
- PEX3 (107311620): peroxisomal biogenesis factor 3 isoform X1 [K13336]
- PEX19 (107324352): LOW QUALITY PROTEIN: peroxisomal biogenesis factor 19 [K13337]
- ABCD3 (107317392): ATP-binding cassette sub-family D member 3 [K05677; EC 7.6.2.4]
- PEX1 (107309072): peroxisome biogenesis factor 1 isoform X1 [K13338; EC 3.6.4.-]
- PEX6 (107310889): peroxisome biogenesis factor 6 isoform X1 [K13339; EC 3.6.4.-]
- PEX26 (107315119): peroxisome assembly protein 26 [K13340]
- PEX7 (107311674): peroxisomal biogenesis factor 7 isoform X2 [K13341]
- PEX5 (107318556): peroxisomal biogenesis factor 5 isoform X1 [K13342]
- PEX5L (107318261): PEX5-related protein isoform X1 [K13342]
- PEX14 (107323384): peroxisomal membrane protein PEX14 [K13343]
- PEX13 (107310791): peroxisome biogenesis factor 13 [K13344]
- PEX12 (107322524): peroxisome assembly protein 12 [K13345]
- PEX10 (107323472): peroxisome biogenesis factor 10 [K13346; EC 2.3.2.27]
- PEX2 (107310330): peroxisome biogenesis factor 2 [K06664; EC 2.3.2.27, 2.3.2.36]
- MPV17 (107312311): protein Mpv17 isoform X2 [K13348]
- MPV17L2 (107325643): mpv17-like protein 2 [K13348]
- PXMP4 (107322862): peroxisomal membrane protein 4 [K13350]
- PEX11A (107318808): peroxisomal membrane protein 11A isoform X1 [K13351]
- PEX11B (107324350): peroxisomal membrane protein 11B [K13352]
- PEX11G (107325514): peroxisomal membrane protein 11C [K13353]
- SLC25A17 (107312920): peroxisomal membrane protein PMP34 [K13354]
- HACL1 (107309164): 2-hydroxyacyl-CoA lyase 1 [K12261; EC 4.1.2.63]
- AMACR (107305809): alpha-methylacyl-CoA racemase [K01796; EC 5.1.99.4]
- PHYH (107318471): phytanoyl-CoA dioxygenase, peroxisomal [K00477; EC 1.14.11.18]
- ACOX3 (107313952): peroxisomal acyl-coenzyme A oxidase 3 isoform X1 [K00232; EC 1.3.3.6]
- ACOX1 (107322018): peroxisomal acyl-coenzyme A oxidase 1 isoform X1 [K00232; EC 1.3.3.6]
- ACOX2 (107319785): peroxisomal acyl-coenzyme A oxidase 2 isoform X1 [K10214; EC 1.17.99.3]
- HSD17B4 (107306670): peroxisomal multifunctional enzyme type 2 isoform X1 [K12405; EC 1.1.1.-, 4.2.1.107, 4.2.1.119]
- SCP2 (107317654): non-specific lipid-transfer protein [K08764; EC 2.3.1.176]
- 107314177: acyl-coenzyme A amino acid N-acyltransferase 2-like isoform X1 [K00659; EC 2.3.1.65, 3.1.2.27, 3.1.2.2]
- EHHADH (107317934): peroxisomal bifunctional enzyme [K07514; EC 4.2.1.17, 1.1.1.35, 5.3.3.8]
- ACAA1 (107308790): 3-ketoacyl-CoA thiolase, peroxisomal [K07513; EC 2.3.1.16]
- DECR2 (107320900): LOW QUALITY PROTEIN: peroxisomal 2,4-dienoyl-CoA reductase [K13237; EC 1.3.1.124]
- ABCD2 (107308026): ATP-binding cassette sub-family D member 2 [K05676; EC 7.6.2.4]
- ABCD4 (107315149): ATP-binding cassette sub-family D member 4 isoform X1 [K05678; EC 7.6.2.8]
- SLC27A5 (107307400): very long-chain acyl-CoA synthetase-like isoform X1 [K08746; EC 6.2.1.-, 6.2.1.3]
- ACSL3 (107318026): long-chain-fatty-acid--CoA ligase 3 [K01897; EC 6.2.1.3]
- ACSL5 (107316125): long-chain-fatty-acid--CoA ligase 5 [K01897; EC 6.2.1.3]
- ACSL1 (107313271): long-chain-fatty-acid--CoA ligase 1 [K01897; EC 6.2.1.3]
- ACSL4 (107312770): long-chain-fatty-acid--CoA ligase 4 isoform X1 [K01897; EC 6.2.1.3]
- ACSL6 (107320087): long-chain-fatty-acid--CoA ligase 6 isoform X2 [K01897; EC 6.2.1.3]
- PECR (107316802): peroxisomal trans-2-enoyl-CoA reductase isoform X1 [K07753; EC 1.3.1.38]
- ECI2 (107309611): enoyl-CoA delta isomerase 2, mitochondrial isoform X1 [K13239; EC 5.3.3.8]
- NUDT7 (107319405): peroxisomal coenzyme A diphosphatase NUDT7 isoform X1 [K17879; EC 3.6.1.77]
- NUDT12 (107306364): peroxisomal NADH pyrophosphatase NUDT12 isoform X1 [K03426; EC 3.6.1.22]
- NUDT13 (107315701): nucleoside diphosphate-linked moiety X motif 13 isoform X1 [K03426; EC 3.6.1.22]
- NUDT19 (107319255): nucleoside diphosphate-linked moiety X motif 19 [K13355; EC 3.6.1.77]
- ACOT8 (107323042): LOW QUALITY PROTEIN: acyl-coenzyme A thioesterase 8 [K11992; EC 3.1.2.27]
- CRAT (107321742): LOW QUALITY PROTEIN: carnitine O-acetyltransferase [K00624; EC 2.3.1.7]
- CROT (107309018): peroxisomal carnitine O-octanoyltransferase isoform X1 [K05940; EC 2.3.1.137]
- MLYCD (107319404): malonyl-CoA decarboxylase, mitochondrial [K01578; EC 4.1.1.9]
- GNPAT (107311436): dihydroxyacetone phosphate acyltransferase isoform X1 [K00649; EC 2.3.1.42]
- AGPS (107316651): alkyldihydroxyacetonephosphate synthase, peroxisomal isoform X2 [K00803; EC 2.5.1.26]
- FAR2 (107317961): fatty acyl-CoA reductase 2 [K13356; EC 1.2.1.84]
- FAR1 (107314579): fatty acyl-CoA reductase 1 [K13356; EC 1.2.1.84]
- MVK (107321293): mevalonate kinase [K00869; EC 2.7.1.36]
- PMVK (107324495): phosphomevalonate kinase [K13273; EC 2.7.4.2]
- AGXT (107318004): serine--pyruvate aminotransferase isoform X1 [K00830; EC 2.6.1.44, 2.6.1.45, 2.6.1.51]
- DAO (107321301): D-amino-acid oxidase [K00273; EC 1.4.3.3]
- DDO (107311880): D-aspartate oxidase isoform X1 [K00272; EC 1.4.3.1]
- IDH1 (107316594): isocitrate dehydrogenase [NADP] cytoplasmic [K00031; EC 1.1.1.42]
- IDH2 (107318955): isocitrate dehydrogenase [NADP], mitochondrial [K00031; EC 1.1.1.42]
- PAOX (107315627): peroxisomal N(1)-acetyl-spermine/spermidine oxidase [K00308; EC 1.5.3.13]
- PIPOX (107322645): peroxisomal sarcosine oxidase [K00306; EC 1.5.3.1, 1.5.3.7]
- HMGCLL1 (107312104): 3-hydroxymethyl-3-methylglutaryl-CoA lyase, cytoplasmic isoform X1 [K01640; EC 4.1.3.4]
- HMGCL (107323884): hydroxymethylglutaryl-CoA lyase, mitochondrial isoform X1 [K01640; EC 4.1.3.4]
- HAO2 (107319376): hydroxyacid oxidase 2 [K11517; EC 1.1.3.15]
- HAO1 (107310954): hydroxyacid oxidase 1 isoform X1 [K11517; EC 1.1.3.15]
- CAT (107314403): catalase [K03781; EC 1.11.1.6]
- SOD1 (107322802): superoxide dismutase [Cu-Zn] [K04565; EC 1.15.1.1]
- SOD2 (107311513): superoxide dismutase [Mn], mitochondrial [K04564; EC 1.15.1.1]
- NOS2 (107322733): nitric oxide synthase, inducible [K13241; EC 1.14.13.39]
- PRDX1 (107317443): peroxiredoxin-1 [K13279; EC 1.11.1.24]
- EPHX2 (107312419): bifunctional epoxide hydrolase 2 [K08726; EC 3.3.2.10, 3.1.3.76]
- GSTK1 (107319110): glutathione S-transferase kappa 1 isoform X1 [K13299; EC 2.5.1.18]
- XDH (107310773): xanthine dehydrogenase/oxidase isoform X2 [K00106; EC 1.17.1.4, 1.17.3.2]
- 107305688: dehydrogenase/reductase SDR family member 4-like isoform X2 [K11147; EC 1.1.-.-]

The pathway described above: Peroxisome - Coturnix japonica (Japanese quail)
KEGG pathway cjo04146
Class: Cellular Processes > Transport and catabolism
